Organism: Hephaestia caeni. Proteins placed by automatic annotation (unreviewed entries).

Member: aldose 1-epimerase (EC 5.1.3.3). Genes: DFR49_3328 (A0A397NP71), DFR49_1908 (A0A397P293)
  alpha-D-glucose = beta-D-glucose [RHEA:10264]

Pathway: hexose metabolism (carbohydrate metabolism) in Hephaestia caeni.
